Lipid metabolism > sphingolipid biosynthesis
Schrenkiella parvula, MapMan bin assignment (PLAZA 5.0)

Identifier: 5.4
Parent bin: Lipid metabolism
Child terms with annotated genes: Lipid metabolism > sphingolipid biosynthesis > serine C-palmitoyltransferase complex (2); Lipid metabolism > sphingolipid biosynthesis > delta-8 sphingolipid desaturase (SLD) (2); Lipid metabolism > sphingolipid biosynthesis > sphingolipid fatty acid 2-hydroxylase (FAH) (2); Lipid metabolism > sphingolipid biosynthesis > ceramide glucosyltransferase (GCS) (1); Lipid metabolism > sphingolipid biosynthesis > ceramide kinase (2); Lipid metabolism > sphingolipid biosynthesis > glycosylinositol phosphorylceramide (GIPC) biosynthesis (7); Lipid metabolism > sphingolipid biosynthesis > serine C-palmitoyltransferase regulator (ORM) (2); Lipid metabolism > sphingolipid biosynthesis > ketosphinganine reductase (TSC10) (2); Lipid metabolism > sphingolipid biosynthesis > sphingobase hydroxylase (SBH) (5); Lipid metabolism > sphingolipid biosynthesis > delta-4 sphingolipid desaturase (DSD) (2); Lipid metabolism > sphingolipid biosynthesis > ceramide synthase (LOH) (5); Lipid metabolism > sphingolipid biosynthesis > sphingosine transfer protein (4); Lipid metabolism > sphingolipid biosynthesis > sphingoid long-chain base kinase (2); Lipid metabolism > sphingolipid biosynthesis > sphingoid long-chain base phosphate phosphatase (1)

Lipid metabolism > sphingolipid biosynthesis > serine C-palmitoyltransferase complex (2):
- Sp5g13240
- Sp7g34130

Lipid metabolism > sphingolipid biosynthesis > delta-8 sphingolipid desaturase (SLD) (2):
- Sp5g01830
- Sp4g28250

Lipid metabolism > sphingolipid biosynthesis > sphingolipid fatty acid 2-hydroxylase (FAH) (2):
- Sp4g17060
- Sp7g18960

Lipid metabolism > sphingolipid biosynthesis > ceramide glucosyltransferase (GCS) (1):
- Sp3g33220

Lipid metabolism > sphingolipid biosynthesis > ceramide kinase (2):
Sp6g13470, Sp6g13480

Lipid metabolism > sphingolipid biosynthesis > glycosylinositol phosphorylceramide (GIPC) biosynthesis (7):
- Sp3g03220
- Sp1g23120
- Sp5g08370
- Sp5g06650
- Sp4g12250
- Sp4g20250
- Sp6g25840

Lipid metabolism > sphingolipid biosynthesis > serine C-palmitoyltransferase regulator (ORM) (2):
Sp1g01050 Sp7g00130

Lipid metabolism > sphingolipid biosynthesis > ketosphinganine reductase (TSC10) (2):
Sp3g05010, Sp6g25180

Lipid metabolism > sphingolipid biosynthesis > sphingobase hydroxylase (SBH) (5):
Sp1g21930, Sp5g24770, SpUn0095_0050, Sp1g12640, Sp5g26820

Lipid metabolism > sphingolipid biosynthesis > delta-4 sphingolipid desaturase (DSD) (2):
SpUn0051_0010 Sp6g04030

Lipid metabolism > sphingolipid biosynthesis > ceramide synthase (LOH) (5):
Sp1g11960 Sp1g22460 Sp1g36520 Sp2g14800 Sp3g17340

Lipid metabolism > sphingolipid biosynthesis > sphingosine transfer protein (4):
- Sp7g36220
- Sp4g16970
- Sp5g23670
- Sp2g11340

Lipid metabolism > sphingolipid biosynthesis > sphingoid long-chain base kinase (2):
- Sp2g23710
- Sp6g34510

Lipid metabolism > sphingolipid biosynthesis > sphingoid long-chain base phosphate phosphatase (1):
- Sp5g04380
